Organism: Knoellia subterranea KCTC 19937. Proteins placed by automatic annotation (unreviewed entries).

Sub-pathway: 7,8-diaminononanoate from 8-amino-7-oxononanoate (SAM route)
Step 1 of 1: adenosylmethionine--8-amino-7-oxononanoate transaminase (EC 2.6.1.62). Genes: bioA (N803_14295, A0A0A0JPM6)
  (8S)-8-amino-7-oxononanoate + S-adenosyl-L-methionine = S-adenosyl-4-methylsulfanyl-2-oxobutanoate + (7R,8S)-7,8-diammoniononanoate [RHEA:16861]

Sub-pathway: biotin from 7,8-diaminononanoate
Step 1 of 2: dethiobiotin synthase (EC 6.3.3.3). Genes: bioD (N803_14280, A0A0A0JKC9)
  (7R,8S)-7,8-diammoniononanoate + CO2 + ATP = (4R,5S)-dethiobiotin + ADP + phosphate + 3 H(+) [RHEA:15805]
Step 2 of 2: biotin synthase (EC 2.8.1.6). Genes: bioB (N803_14300, A0A0A0JND2)
  (4R,5S)-dethiobiotin + (sulfur carrier)-SH + 2 reduced [2Fe-2S]-[ferredoxin] + 2 S-adenosyl-L-methionine = (sulfur carrier)-H + biotin + 2 5'-deoxyadenosine + 2 L-methionine + 2 oxidized [2Fe-2S]-[ferredoxin] [RHEA:22060]

Pathway: biotin biosynthesis (cofactor biosynthesis) in Knoellia subterranea KCTC 19937.
